C5-Branched dibasic acid metabolism - Dehalobacter restrictus
KEGG pathway drs00660
Organism: Dehalobacter restrictus (Prokaryotes > Bacteria > Clostridia > Dehalobacter)
Derived from the reference map by orthology, which does not show that the pathway is active here.
Class: Metabolism > Carbohydrate metabolism

Isoleucine biosynthesis, pyruvate => 2-oxobutanoate (module M00535, partly present)
1. Pyruvate => (R)-2-Methylmalate. Reaction R07399. No gene is listed for this step.
2. (R)-2-Methylmalate <=> 2-Methylmaleate. (R)-2-Methylmalate <=> 2-Methylmaleate + H2O (R03896, EC 4.2.1.35). Catalysed by 3-isopropylmalate/(R)-2-methylmalate dehydratase large subunit: DEHRE_08920; 3-isopropylmalate/(R)-2-methylmalate dehydratase small subunit: leuD (DEHRE_08915).
3. 2-Methylmaleate <=> D-erythro-3-Methylmalate. 2-Methylmaleate + H2O <=> D-erythro-3-Methylmalate (R03898, EC 4.2.1.35). Catalysed by 3-isopropylmalate/(R)-2-methylmalate dehydratase large subunit: DEHRE_08920; 3-isopropylmalate/(R)-2-methylmalate dehydratase small subunit: leuD.
4. D-erythro-3-Methylmalate <=> 2-Oxobutanoate. 2-Oxobutanoate + CO2 + NADH + H+ <=> D-erythro-3-Methylmalate + NAD+ (R00994, EC 1.1.1.85). Catalysed by 3-isopropylmalate dehydrogenase: DEHRE_08910.

Further reactions
  Pyruvate => (S)-2-Acetolactate. (S)-2-Acetolactate + CO2 <=> 2 Pyruvate (R00226, EC 2.2.1.6). Catalysed by acetolactate synthase I/II/III large subunit: DEHRE_08700, DEHRE_08940; acetolactate synthase I/III small subunit: DEHRE_08695, DEHRE_08935.
  Itaconate <=> Itaconyl-CoA. ATP + Itaconate + CoA <=> ADP + Orthophosphate + Itaconyl-CoA (R02404, EC 6.2.1.5). Catalysed by succinyl-CoA synthetase alpha subunit: DEHRE_06065; succinyl-CoA synthetase beta subunit: DEHRE_06055.
